Reactions with no subsystem in Fistulifera solaris (part 3 of 9)
Subsystem of 16bestgem Fistulifera solaris, a genome-scale metabolic model of Fistulifera solaris. It holds 1078 reactions and 4192 genes.

reaction | equation | compartment | EC | gene rule | PMID
3.4.21.92-RXN | a protein + H2O => 2 a peptide + 2 H+ | cytosol | - | (FisN_22Hh009 and FisN_22Lh009) or (FisN_1Lh075 and FisN_1Hh075) or (FisN_16Lh165 and FisN_16Hh165) | -
tryptase | H2O + a protein => 2 a peptide + 2 H+ | cytosol | - | FisN_12Lh102 | -
3.4.21.92-RXN | a protein + H2O => 2 a peptide + 2 H+ | cytosol | - | FisN_14Hh327 and FisN_14Lh327 | -
ATP-dependent Clp protease, protease subunit | a protein + ATP + 2 H2O => 2 a peptide + ADP + phosphate + 3 H+ | cytosol | - | (FisN_1Hh243 and FisN_14Lu344 and FisN_1Lh243) or (FisN_4Hh372 and FisN_4Lh372) or (FisN_17Hh101 and FisN_17Lh101) or (FisN_18Hh107 and FisN_18Lh107) or (FisN_1Hh568 and FisN_1Lh568) or (FisN_17Hh042 and FisN_17Lh042) or (FisN_20Lh167 and FisN_20Hh167) or (FisN_11Lh357 and FisN_11Hh357) or (FisN_15Lh147 and FisN_15Hh147) or (FisN_15Lh057 and FisN_15Hh057) | -
3.4.21.92-RXN | a protein + H2O => 2 H+ + 2 a peptide | cytosol | - | FisN_7Hh376 and FisN_7Lh376 | -
3.4.21.92-RXN | a protein + H2O => 2 a peptide + 2 H+ | cytosol | - | (FisN_17Hh081 and FisN_17Lh081) or (FisN_20Lu199) or (FisN_6Hh302 and FisN_6Lh300 and FisN_6Hh300 and FisN_6Lh302 and FisN_1Lh388 and FisN_1Hh388) or (FisN_6Lh054 and FisN_6Hh054) or (FisN_1Lh723 and FisN_13Lh093 and FisN_13Hh093 and FisN_1Hh723) | -
cathepsin L | a protein + H2O => 2 a peptide + 2 H+ | cytosol | - | (FisN_22Lh232 and FisN_22Hh232) or (FisN_1Lh723 and FisN_13Lh093 and FisN_13Hh093 and FisN_1Hh723) or (FisN_6Hh302 and FisN_6Lh300 and FisN_6Hh300 and FisN_6Lh302 and FisN_1Lh388 and FisN_1Hh388) or (FisN_4Hh009 and FisN_4Lh009) or (FisN_6Lh054 and FisN_6Hh054) or (FisN_4Hh145) or (FisN_5Lh516 and FisN_5Hh516) | -
3.4.21.92-RXN | H2O + a protein => 2 a peptide + 2 H+ | cytosol | - | (FisN_1Lh371 and FisN_1Hh371) or (FisN_6Hh302 and FisN_6Lh300 and FisN_6Hh300 and FisN_6Lh302 and FisN_1Lh388 and FisN_1Hh388) or (FisN_1Lh723 and FisN_13Lh093 and FisN_13Hh093 and FisN_1Hh723) or (FisN_6Lh054 and FisN_6Hh054) | -
3.4.21.92-RXN | H2O + a protein => 2 a peptide + 2 H+ | cytosol | - | FisN_5Lh516 and FisN_5Hh516 | -
3.4.21.92-RXN | H2O + a protein => 2 a peptide + 2 H+ | cytosol | - | (FisN_18Lh104 and FisN_18Hh104) or (FisN_4Hh136 and FisN_4Lh136) | -
3.4.21.92-RXN | a protein + H2O => 2 a peptide + 2 H+ | cytosol | - | FisN_5Lh516 and FisN_5Hh516 | -
3.4.21.92-RXN | a protein + H2O => 2 a peptide + 2 H+ | cytosol | - | (FisN_4Hh009 and FisN_4Lh009) or (FisN_6Lh054 and FisN_6Hh054) | -
cathepsin O | H2O + a protein => 2 a peptide + 2 H+ | cytosol | - | FisN_4Hh009 and FisN_4Lh009 | -
3.4.21.92-RXN | H2O + a protein => 2 a peptide + 2 H+ | cytosol | - | (FisN_19Lu218) or (FisN_23Lh116 and FisN_23Hh116) | -
3.4.21.92-RXN | H2O + a protein => 2 a peptide + 2 H+ | cytosol | - | FisN_1Lh027 and FisN_1Hh027 | -
3.4.21.92-RXN | a protein + H2O => 2 a peptide + 2 H+ | cytosol | - | FisN_1Lh027 and FisN_1Hh027 | -
cathepsin D | H2O + a protein => 2 a peptide + 2 H+ | cytosol | - | (FisN_1Lh027 and FisN_1Hh027) or (FisN_23Lh116 and FisN_23Hh116) | -
3.4.21.92-RXN | H2O + a protein => 2 a peptide + 2 H+ | cytosol | - | (FisN_25Hh127 and FisN_25Lh127 and FisN_30Lh080 and FisN_30Hh080) or (FisN_15Lh052 and FisN_15Hh052) or (FisN_25Lh127 and FisN_15Lh052 and FisN_25Hh127 and FisN_15Hh052 and FisN_30Hh080 and FisN_30Lh080) or (FisN_26Lu131) | -
3.4.21.92-RXN | H2O + a protein => 2 a peptide + 2 H+ | cytosol | - | (FisN_25Hh127 and FisN_25Lh127 and FisN_30Lh080 and FisN_30Hh080) or (FisN_25Lh127 and FisN_15Lh052 and FisN_25Hh127 and FisN_15Hh052 and FisN_30Hh080 and FisN_30Lh080) or (FisN_15Lh052 and FisN_15Hh052) or (FisN_26Lu131) | -
3.4.21.92-RXN | H2O + a protein => 2 H+ + 2 a peptide | cytosol | - | FisN_14Hh327 and FisN_14Lh327 | -
protease III | a protein + H2O => 2 a peptide + 2 H+ | cytosol | - | (FisN_17Hh043) or (FisN_17Lh043) | -
3.4.21.92-RXN | H2O + a protein => 2 a peptide + 2 H+ | cytosol | - | FisN_17Lh250 and FisN_17Hh250 | -
20S proteasome subunit alpha 3 | H2O + a protein => 2 a peptide + 2 H+ | cytosol | - | (FisN_3Lh354 and FisN_3Hh354) or (FisN_13Lh353 and FisN_13Hh353) or (FisN_15Hh289 and FisN_15Lh289) or (FisN_12Hh036 and FisN_12Lh036) or (FisN_13Lh128 and FisN_13Hh128) or (FisN_13Lh347 and FisN_13Hh347) or (FisN_5Lh228 and FisN_5Hh228) or (FisN_8Lh096 and FisN_8Hh096) or (FisN_1Hh262 and FisN_1Lh262 and FisN_12Lu394) or (FisN_9Hh244 and FisN_9Lh244) or (FisN_4Hh451 and FisN_4Lh451) or (FisN_3Lh364 and FisN_3Hh364) or (FisN_20Hh169 and FisN_20Lh169) or (FisN_1Hh093 and FisN_1Lh093) or (FisN_26Hh052 and FisN_26Lh052) or (FisN_12Hu225) or (FisN_3Hu337) or (FisN_25Hh068 and FisN_25Lh068) or (FisN_13Lh347 and FisN_13Hh347 and FisN_4Hh448 and FisN_4Lh448) or (FisN_12Hh036 and FisN_3Hu337 and FisN_12Lh036) or (FisN_23Hh064 and FisN_23Lh064) or (FisN_1Hh262 and FisN_1Lh262) or (FisN_10Lh238 and FisN_10Hh238) or (FisN_1Lh495 and FisN_1Hh495) or (FisN_16Hh157 and FisN_16Lh157) or (FisN_2Hh390 and FisN_4Lh143 and FisN_2Lh390 and FisN_4Hh143) or (FisN_4Hh448 and FisN_4Lh448) or (FisN_26Lh065) or (FisN_26Hh065) | -
3.6.4.7-RXN | a protein [cytosol] + ATP [cytosol] + H2O [cytosol] => a protein [extracellular] + ADP [cytosol] + phosphate [cytosol] + H+ [cytosol] | several | - | (FisN_18Lu047) or (FisN_2Hu429) or (FisN_2Hu429 and FisN_18Lu047) | -
ATP phosphohydrolase (protein-secreting) | ATP + H2O + a protein => ADP + phosphate + H+ + an unfolded protein | cytosol | - | (FisN_23Lh061 and FisN_23Hh061) or (FisN_18Hh106 and FisN_18Lh106) or (FisN_23Hh109 and FisN_23Lh109) or (FisN_14Hh333 and FisN_14Lh333) or (FisN_16Hh157 and FisN_16Lh157) or (FisN_3Hh423 and FisN_3Lh423) | -
chaperonin GroES | an unfolded protein + ATP + H2O => a protein + ADP + phosphate + H+ | cytosol | - | (FisN_6Lh372 and FisN_6Hh372) or (FisN_11Lh197 and FisN_11Hh197) or (FisN_6Hh139 and FisN_6Lh139) or (FisN_15Hh154 and FisN_15Lh154) or (FisN_12Hh243 and FisN_12Lh243) or (FisN_4Lh006 and FisN_4Hh006) or (FisN_15Hh251 and FisN_15Lh251) or (FisN_17Hh281 and FisN_17Lh281) or (FisN_13Lh105) or (FisN_14Hh201 and FisN_14Lh201) or (FisN_10Hh240 and FisN_10Lh240) or (FisN_22Lh259 and FisN_22Hh259) or (FisN_21Lh136 and FisN_21Hh136) | -
arginyl-tRNA---protein transferase | an L-arginyl-[tRNAArg] + a protein => a tRNAArg + an N-terminal arginyl-[protein] | cytosol | - | (FisN_11Hh102 and FisN_11Lh102) or (FisN_1Lu513) | -
leucyl/phenylalanyl-tRNA---protein transferase | an L-phenylalanyl-[tRNAPhe] + an N-terminal arginyl-[protein] => L-phenylalanyl-L-arginyl-[protein] + a tRNAPhe + H+ | cytosol | - | FisN_11Hh102 and FisN_11Lh102 | -
ATP-dependent HslUV protease, peptidase subunit HslV | a protein + ATP + H2O => 2 a peptide + ADP + phosphate | cytosol | - | FisN_8Hh283 and FisN_8Lh283 | -
RXN-20761 | a protein [cytosol] + H2O [cytosol] + ATP [cytosol] => a protein [extracellular] + phosphate [cytosol] + ADP [cytosol] + H+ [cytosol] | several | - | (FisN_4Lh305 and FisN_4Hh305) or (FisN_18Hh235 and FisN_18Lh235) or (FisN_8Lh256 and FisN_8Hh256) | -
ATP-dependent metalloprotease | a protein + H2O => 2 H+ + 2 a peptide | cytosol | - | (FisN_17Lh246 and FisN_17Hh246) or (FisN_3Hh271 and FisN_3Lh271) or (FisN_5Hh067 and FisN_5Lh067) or (FisN_11Lh340) or (FisN_11Hh340) | -
3.4.11.2-RXN | a protein + H2O => 2 a peptide + 2 H+ | cytosol | - | (FisN_3Hh004) or (FisN_11Hh151) or (FisN_11Lh308) or (FisN_29Hh023) or (FisN_11Hu038) or (FisN_11Lh315) or (FisN_3Lh004) or (FisN_29Lh023) or (FisN_11Hh311) or (FisN_11Hh312) or (FisN_3Hh045) or (FisN_3Hh064) or (FisN_11Lh151) or (FisN_11Hh317) or (FisN_11Lh317) or (FisN_11Lh311) or (FisN_3Lh064) or (FisN_3Lh538) or (FisN_24Hh239) or (FisN_11Lh309) or (FisN_29Hh022) or (FisN_3Hh538) or (FisN_11Hh315) or (FisN_3Lh045) or (FisN_11Hh308) or (FisN_31Lh027) or (FisN_31Hh027) or (FisN_3Hu005) or (FisN_11Lh312) or (FisN_29Lh022) or (FisN_24Lh239) or (FisN_11Hu316) or (FisN_11Hh309) or (FisN_11Lu039) or (FisN_26Lh028) | -
acyl-[acyl-carrier-protein] synthetase  (n-C16:0) | palmitate + a soluble [acyl-carrier protein] + ATP => a palmitoyl-[acp] + AMP + diphosphate | cytosol | - | FisN_26Lh078 and FisN_26Hh078 | -
DNA depolymerase | a double stranded DNA + H2O => a 5'-phosphooligonucleotide | cytosol | - | (FisN_15Lh164 and FisN_15Hh164) or (FisN_30Hh113 and FisN_30Lh113 and FisN_2Hh541 and FisN_2Lh541) | -
putative holliday junction resolvase | DNA combined with exogenous DNA to form a recombinational junction + H2O => resolution of recombinational junction formation of two intact strands | cytosol | - | (FisN_1Hh160 and FisN_1Lh160) or (FisN_2Lh292 and FisN_2Hh292) or (FisN_25Hh076 and FisN_25Lh076) or (FisN_3Hh120 and FisN_3Lh120) or (FisN_21Hh046 and FisN_21Lh046) or (FisN_14Lh004 and FisN_14Hh004) | -
ribonuclease Z | a tRNA precursor + H2O => mature tRNA + a single-stranded oligoribonucleotide | cytosol | - | (FisN_14Hu212) or (FisN_1Lh368 and FisN_1Hh368) or (FisN_17Lh019 and FisN_17Hh019) or (FisN_4Lh192 and FisN_4Hh192) or (FisN_23Lh207 and FisN_23Hh207) or (FisN_7Lh177 and FisN_7Hh177) or (FisN_35Lh011 and FisN_35Hh011) | -
RNase E | RNase E degradation substrate mRNA + H2O => an mRNA fragment | cytosol | - | (FisN_21Lh265 and FisN_21Hh265) or (FisN_4Lh024 and FisN_4Hh024) or (FisN_6Hh138 and FisN_6Lh138) | -
RNase III | RNase III mRNA processing substrate + 2 H2O => RNase III processing product mRNA + 2 an mRNA fragment | cytosol | - | FisN_2Lh515 and FisN_2Hh515 | -
ribonuclease HII | a RNA-DNA hybrid + H2O => DNA + a nucleoside 5'-monophosphate | cytosol | - | (FisN_19Lh280 and FisN_19Hh280) or (FisN_6Hh273 and FisN_6Lh273) or (FisN_28Hu113) or (FisN_21Lh135 and FisN_21Hh135) or (FisN_24Lh049 and FisN_24Hh049 and FisN_12Lh072 and FisN_12Hh072) | -
soluble epoxide hydrolase / lipid-phosphate phosphatase | (9S,10S)-10-hydroxy-9-(phosphooxy) octadecanoate + H2O => (9S,10S)-9,10-dihydroxyoctadecanoate + phosphate | cytosol | - | FisN_8Hh391 | -
5-(Methylthio)-2,3-dioxopentyl-phosphate phosphohydrolase | 5-(methylsulfanyl)-2,3-dioxopentyl 1-phosphate + H2O => H+ + 1,2-dihydroxy-5-(methylsulfanyl)pent-1-en-3-one + phosphate | cytosol | - | FisN_7Lh302 and FisN_7Hh302 | -
staphylococcal nuclease domain-containing protein 1 | a generic polynucleotide substrate + H2O => a 3' phosphooligonucleotide RNA + a nucleoside 3'-monophosphate | cytosol | - | (FisN_10Hh233 and FisN_1Lu419 and FisN_10Lh233 and FisN_23Hu168) or (FisN_17Hh235) or (FisN_17Lh235) | -
1-phosphatidylinositol phosphodiesterase | a 1-phosphatidyl-1D-myo-inositol => a 1,2-diacyl-sn-glycerol + D-myo-inositol 1,2-cyclic phosphate | cytosol | - | (FisN_22Lu025) or (FisN_2Hu329 and FisN_UnNu098) or (FisN_17Lh188 and FisN_17Hh188) | -
phospholipid:diacylglycerol acyltransferase | a 1,2-diacyl-sn-glycerol + a phospholipid => a triacyl-sn-glycerol + a lysophospholipid | cytosol | - | (FisN_4Lh222 and FisN_4Hh222) or (FisN_2Lh339 and FisN_2Hh339) or (FisN_12Lh249 and FisN_12Hh249) | -
lysophospholipase II | a lysophospholipid + H2O => a carboxylate + a glycerophosphodiester + H+ | cytosol | - | (FisN_6Lh243 and FisN_6Hh243) or (FisN_21Hh150 and FisN_21Lh150) or (FisN_26Hh016 and FisN_26Lh016) or (FisN_4Lh504 and FisN_4Hh504 and FisN_30Hh004 and FisN_30Lh004) or (FisN_4Lh504 and FisN_4Hh504) or (FisN_30Hh004 and FisN_30Lh004) or (FisN_22Hu251) | -
3',5'-cyclic-nucleotide phosphodiesterase | a nucleoside cyclic 3',5'-monophosphate + H2O => a nucleoside 5'-monophosphate + H+ | cytosol | - | (FisN_13Hh207 and FisN_13Lh207) or (FisN_1Hh183 and FisN_1Lh183) or (FisN_8Hh205 and FisN_8Lh205) or (FisN_2Hh261 and FisN_2Lh261) or (FisN_20Hh127 and FisN_20Lh127 and FisN_23Hu003) or (FisN_14Hu308) or (FisN_20Hh079) or (FisN_20Lh079) or (FisN_9Lh028) or (FisN_20Hu212) or (FisN_20Lu004) | -
1-alkyl-sn-glycero-3-phosphoethanolamine ethanolaminehydrolase | a 1-alkyl-2-lyso-sn-glycero-3-phosphoethanolamine + H2O => ethanolamine + a 1-alkyl-sn-glycerol 3-phosphate + H+ | cytosol | - | FisN_25Lh208 and FisN_25Hh208 | -
6-(alpha-D-glucosaminyl)-1-phosphatidyl-1D-myo-inositol | 6-(α-D-glucosaminyl)-1-phosphatidyl-1D-myo-inositol => 6-(α-D-glucosaminyl)-1D-myo-inositol 1,2-cyclic phosphate + a 1,2-diacyl-sn-glycerol | cytosol | - | FisN_22Lu025 | -
N-acetyl-D-galactosamine-4-sulfate 4-sulfohydrolase | H2O + a [chondroitin-sulfate] containing 4-O-sulfo-N-acetylgalactosamine => a [chondroitin] containing N-acetyl-galactosamine + sulfate + H+ | cytosol | - | FisN_3Hh565 and FisN_3Lh565 | -
1,6-alpha-D-mannan mannanohydrolase | an unbranched α-(1,6)-D-mannan + H2O => 2 a 1,6-α-D-mannosyloligosaccharide | cytosol | - | (FisN_23Lh207 and FisN_23Hh207) or (FisN_20Hu003) | -
beta-galactosidase | a β-D-galactoside + H2O => a non galactosylated galactose acceptor + Galactose | cytosol | - | (FisN_21Hh127 and FisN_21Lh127) or (FisN_19Lu231) or (FisN_22Hh200 and FisN_22Lh200) | -
D-Galactose:oxygen 6-oxidoreductase | Galactose + dioxygen => D-galacto-hexodialdose + hydrogen peroxide | cytosol | - | (FisN_7Hh404 and FisN_2Hh055 and FisN_7Lh404 and FisN_2Lh055 and FisN_4Lh319 and FisN_4Hh319) or (FisN_11Hh312 and FisN_29Lh022 and FisN_11Lh308 and FisN_11Lh312 and FisN_29Hh023 and FisN_11Hu316 and FisN_29Hh022 and FisN_11Lh315 and FisN_29Lh023 and FisN_11Hh315 and FisN_11Hh317 and FisN_11Hh309 and FisN_11Lh317 and FisN_11Lh311 and FisN_11Hh308 and FisN_11Hh311 and FisN_11Lh309) or (FisN_4Hh164 and FisN_4Lh164) or (FisN_13Hh293 and FisN_13Lh293) or (FisN_6Lh402 and FisN_6Hh402) or (FisN_3Hh436 and FisN_3Lh436) | -
RXN-14409 | aldehydo-D-galactose <=> Galactose | cytosol | - | - | -
lysosomal alpha-mannosidase | an α-D-mannoside + H2O => α-D-mannopyranose + a non glycosylated sugar acceptor | cytosol | - | (FisN_10Lh201) or (FisN_10Hh201) | -
beta-D-mannosidase | a β-D-mannoside + H2O => β-D-mannopyranose + a non glycosylated sugar acceptor | cytosol | - | (FisN_10Hh410 and FisN_10Lh410 and FisN_1Lh002 and FisN_4Lh077 and FisN_1Hh002 and FisN_4Hh077) or (FisN_4Lh077 and FisN_4Hh077) or (FisN_1Lh002 and FisN_1Hh002) or (FisN_17Lh027 and FisN_17Hh027) | -
3.2.1.35-RXN | hyaluronan + H2O => hyaluronate | cytosol | - | FisN_2Hh305 and FisN_2Lh305 | -
hexosaminidase | an N-acetyl-β-D-hexosaminide + H2O => an N-acetyl-β-D-hexosamine + an alcohol | cytosol | - | FisN_20Lh110 and FisN_20Hh110 | -
1,3-(1,3,1,4)-beta-D-glucan 3(4)-glucanohydrolase | a β-D-glucan with a C3-substituted glucose + H2O => 2 a β-D glucan | cytosol | - | (FisN_1Lh405 and FisN_1Hh405) or (FisN_23Hh055 and FisN_4Hu336 and FisN_23Lh055 and FisN_4Lh335 and FisN_4Hh335) or (FisN_23Lh083 and FisN_19Lh064 and FisN_19Hh064 and FisN_23Hh083) | -
(1->3)-(1->4)-beta-D-glucan 4-glucanohydrolase | lichenan + H2O => a short glucan | cytosol | - | FisN_23Lh083 and FisN_19Lh064 and FisN_19Hh064 and FisN_23Hh083 | -
DNA-3-methyladenine glycosylase II | an alkylated DNA + H2O => a DNA containing an apurinic/apyrimidinic site + an alkylated nucleobase | cytosol | - | FisN_10Hh033 and FisN_16Lu198 and FisN_16Hu196 and FisN_10Lh033 | -
2,6-diamino-4-hydroxy-5(N-methyl)formamidopyrimidine-DNA glycosylase | a ring-opened 7-methylguanine in DNA + H2O => 2,6-diamino-4-hydroxy-5-(N-methyl)formamidopyrimidine + a 5'-phospho-[DNA] + a [DNA]-nucleotide-3'-phosphate + 4-oxo-2-pentenal + 2 H+ | cytosol | - | (FisN_22Lh136 and FisN_22Hh136) or (FisN_11Hh300 and FisN_11Lh300) or (FisN_4Hu563) | -
soluble epoxide hydrolase / lipid-phosphate phosphatase | an epoxide + H2O => a glycol | cytosol | - | FisN_8Hh391 | -
cis-stilbene-oxide hydrolase | cis-stilbene oxide + H2O => (1R,2R)-1,2-diphenylethane-1,2-diol | cytosol | - | FisN_4Hh056 and FisN_4Lh056 | -
leucyl aminopeptidase | a peptide with an N-terminal Xaa-L-proline + H2O => a proteinogenic amino acid + a peptide with an N-terminal L-proline + H+ | cytosol | - | (FisN_5Hh149 and FisN_5Lh149) or (FisN_31Lu024) or (FisN_5Lh445 and FisN_5Hh445 and FisN_5Lh414 and FisN_5Hh414) or (FisN_23Hu071) or (FisN_4Lh133 and FisN_4Hh133) or (FisN_4Hh246 and FisN_4Lh246) | -
Pro-X aminopeptidase | a peptide with an N-terminal L-proline + H2O => L-proline + a peptide | cytosol | - | FisN_28Lu122 and FisN_7Lh032 and FisN_7Hh032 | -
methionyl aminopeptidase | a peptide with an N-terminal L-methionine + H2O => L-methionine + a peptide | cytosol | - | (FisN_3Hh539 and FisN_3Lh539) or (FisN_3Lh028 and FisN_3Hh028) or (FisN_15Lh021 and FisN_15Hh021) or (FisN_9Lh051 and FisN_9Hh051) or (FisN_15Hh292) | -
D-aminopeptidase | a peptide with an N-terminal D-amino acid + H2O => a peptide + a D-amino acid | cytosol | - | FisN_21Lh008 and FisN_21Hh008 | -
D-amino-acid oxidase | a D-amino acid + H2O + dioxygen => a 2-oxo carboxylate + ammonium + hydrogen peroxide | cytosol | - | FisN_11Lh117 and FisN_11Hh117 | -
aminopeptidase N | a peptide with an N-terminal L-alanine + H2O => L-alanine + a peptide | cytosol | - | (FisN_24Lh200 and FisN_24Hh200) or (FisN_16Lh237) or (FisN_16Hh237) | -
aspartyl aminopeptidase | a peptide with an N-terminal L-aspartate + H2O => L-aspartate + a peptide | cytosol | - | (FisN_9Lh222 and FisN_9Hh222 and FisN_9Hh084 and FisN_9Lh084) or (FisN_8Hh228 and FisN_8Lh228) or (FisN_9Hh084 and FisN_9Lh084) or (FisN_9Hh222 and FisN_9Lh222) | -
Xaa-Pro aminopeptidase | a peptide with an N-terminal Xaa-L-proline + H2O => a proteinogenic amino acid + a peptide with an N-terminal L-proline + H+ | cytosol | - | (FisN_5Hh149 and FisN_5Lh149) or (FisN_31Lu024) or (FisN_23Hu071) or (FisN_4Lh133 and FisN_4Hh133) | -
PepE gene product (Salmonella typhimurium) | a dipetide with an N-terminal L-aspartate + H2O => L-aspartate + a proteinogenic amino acid | cytosol | - | FisN_1Lh189 and FisN_1Hh189 | -
Xaa-Pro dipeptidase | a dipeptide with a C-terminal L-proline + H2O => a proteinogenic amino acid + L-proline | cytosol | - | (FisN_12Hh361 and FisN_12Lh361) or (FisN_6Lh356 and FisN_6Hh356) | -
DAP I | a dipeptidyl-peptidase I substrate + H2O => a dipeptide + a peptide + 2 H+ | cytosol | - | (FisN_13Lh370 and FisN_13Hh370) or (FisN_17Lh097 and FisN_17Hh097) or (FisN_15Lh211 and FisN_15Hh211) or (FisN_12Hh361 and FisN_12Lh361) | -
tripeptidyl-peptidase II | a tripeptidyl-peptidase II substrate + H2O => a tripeptide + a peptide + 2 H+ | cytosol | - | (FisN_14Lh132 and FisN_14Hh132) or (FisN_3Hh565 and FisN_3Lh565) | -
dipeptidyl-peptidase II | H2O + a dipeptidyl-peptidase II substrate => a dipeptide + a peptide + 2 H+ | cytosol | - | (FisN_13Lh370 and FisN_13Hh370) or (FisN_12Lh121 and FisN_12Hh121) or (FisN_17Lh097 and FisN_17Hh097) or (FisN_15Lh211 and FisN_15Hh211) or (FisN_12Hh361 and FisN_12Lh361) or (FisN_7Lh050) or (FisN_28Lh058) or (FisN_16Hh152) or (FisN_7Hh050) or (FisN_9Hh052) or (FisN_16Lh152) or (FisN_28Hh058) or (FisN_9Lh052) | -
dipeptidyl carboxypeptidase | a dipeptidyl-peptidase III substrate + H2O => a peptide + a dipeptide + 2 H+ | cytosol | - | (FisN_13Lh370 and FisN_13Hh370) or (FisN_17Lh097 and FisN_17Hh097) or (FisN_15Lh211 and FisN_15Hh211) or (FisN_12Hh361 and FisN_12Lh361) | -
dipeptidyl-peptidase 4 | a dipeptidyl-peptidase IV substrate + H2O => a dipeptide + a peptide + 2 H+ | cytosol | - | (FisN_13Lh370 and FisN_13Hh370) or (FisN_15Lh211 and FisN_15Hh211) or (FisN_12Hh361 and FisN_12Lh361) or (FisN_17Lh097 and FisN_17Hh097) | -
TPP | a tripeptidyl-peptidase I substrate + H2O => a peptide + 2 H+ + a tripeptide | cytosol | - | FisN_14Lh132 and FisN_14Hh132 | -
peptidyl-dipeptidase Dcp | a peptidyl-dipeptidase Dcp substrate + H2O => a peptide + a dipeptide | cytosol | - | FisN_15Lh052 and FisN_15Hh052 | -
lysosomal Pro-X carboxypeptidase | a lysosomal Pro-Xaa carboxypeptidase substrate + H2O => a peptide with a C-terminal L-proline + a proteinogenic amino acid | cytosol | - | (FisN_12Lh121 and FisN_12Hh121) or (FisN_5Lh434 and FisN_5Hh434) | -
cathepsin A | a carboxypeptidase C substrate + H2O => a peptide + a proteinogenic amino acid | cytosol | - | (FisN_17Lh260 and FisN_17Hh260) or (FisN_15Hh006 and FisN_15Lh006) or (FisN_2Lh373 and FisN_2Hh373) or (FisN_24Hh212 and FisN_24Lh212 and FisN_23Hh005 and FisN_23Lh005) | -
carboxypeptidase D | a [peptide]-with a C-terminal L-arginine + H2O => a peptide + L-arginine | cytosol | - | (FisN_3Hh284 and FisN_3Lh284) or (FisN_17Lu179) or (FisN_15Lh281 and FisN_15Hh166 and FisN_15Lh166 and FisN_15Hh281) or (FisN_8Hu110) or (FisN_24Hh212 and FisN_24Lh212 and FisN_23Hh005 and FisN_23Lh005) or (FisN_9Hh232 and FisN_9Lh232) or (FisN_1Lh444 and FisN_32Lh026 and FisN_32Hh026 and FisN_1Hh444) | -
3.4.11.1-RXN | a carboxypeptidase Taq substrate + H2O => a proteinogenic amino acid + a peptide | cytosol | - | FisN_10Hh258 and FisN_10Lh258 | -
Folatepolyglutamate(n) | a [protein] with C-terminal α-L-glutamate + H2O => a peptide + L-glutamate | cytosol | - | (FisN_UnNu041 and FisN_UnNu055) or (FisN_26Hh056 and FisN_26Lh056 and FisN_26Hh057 and FisN_26Lh057) or (FisN_2Lh205 and FisN_2Hh205) or (FisN_1Hh530 and FisN_1Lh530) or (FisN_5Hh199 and FisN_3Hh431 and FisN_3Hh430 and FisN_5Lh199 and FisN_3Lh430 and FisN_5Lh310 and FisN_3Lh431 and FisN_5Hh310) | -
cathepsin X | a cathepsin X substrate + H2O => a peptide + an L-amino acid | cytosol | - | (FisN_6Hh302 and FisN_6Lh300 and FisN_6Hh300 and FisN_6Lh302 and FisN_1Lh388 and FisN_1Hh388) or (FisN_15Lh145 and FisN_15Hh145) or (FisN_6Lh054 and FisN_6Hh054) or (FisN_1Lh723 and FisN_13Lh093 and FisN_13Hh093 and FisN_1Hh723) or (FisN_9Lh209 and FisN_9Hh209) | -
rhomboid-like protein | H2O + type-1 transmembrane proteins => cleaved type-1 transmembrane proteins | cytosol | - | FisN_10Lu351 | -
chymotrypsin C | a chymotrypsin C substrate + H2O => a peptide + a peptide | cytosol | - | (FisN_13Lh099) or (FisN_13Hh099) | -
trypsin | a trypsin substrate + H2O => a peptide + a peptide | cytosol | - | (FisN_5Lh177) or (FisN_7Hh172) or (FisN_7Lh172) | -
component factor D | complement factor B + H2O => complement factor Ba + complement factor Bb | cytosol | - | FisN_23Lh006 | -
actase | a fibrin + H2O => a peptide + a peptide | cytosol | - | FisN_3Hh004 and FisN_11Hh151 and FisN_3Hu005 and FisN_24Lh239 and FisN_3Hh064 and FisN_24Hh239 and FisN_11Hu038 and FisN_11Lh151 and FisN_3Lh004 and FisN_3Lh045 and FisN_11Lu039 and FisN_31Lh027 and FisN_3Lh064 and FisN_31Hh027 and FisN_3Hh045 | -
signal peptidase I | a peptide with a leader sequence + H2O => a peptide + a leader sequence | cytosol | - | (FisN_7Hh076 and FisN_7Lh076) or (FisN_7Hh341 and FisN_7Lh341) or (FisN_25Lh160 and FisN_25Hh160) or (FisN_3Lh574 and FisN_3Hh574) or (FisN_21Lh065 and FisN_21Hh065) or (FisN_37Hh006 and FisN_37Lh006) or (FisN_17Hh133 and FisN_17Lh133) | -
calcium-activated neutral protease II | a calpain-2 substrate + H2O => 2 a peptide + 2 H+ | cytosol | - | (FisN_18Lh237 and FisN_2Lh288 and FisN_18Hh237 and FisN_2Hh288) or (FisN_5Lh035 and FisN_5Hh035) | -
3.4.22.61-RXN | H2O + a caspase-8 substrate => a peptide with a C-terminal L-aspartate + a peptide + 2 H+ | cytosol | - | FisN_25Hh054 and FisN_25Lh054 | -
sentrin-specific protease 1 | H2O + a small ubiquitin-like modifier (SUMO) propeptide => a mature small ubiquitin-like modifier (SUMO) peptide | cytosol | - | (FisN_15Hh078 and FisN_15Lh078) or (FisN_17Hh195 and FisN_17Lh195) or (FisN_7Lh179 and FisN_7Hh179) or (FisN_19Lh066 and FisN_19Hh066) or (FisN_2Hh071 and FisN_2Lh071) or (FisN_39Lh010 and FisN_39Hh010 and FisN_9Lh226 and FisN_9Hh226) or (FisN_6Hh052 and FisN_6Lh052) or (FisN_9Lh226 and FisN_9Hh226) | -
insulysin | an insulysin substrate + H2O => 2 a peptide + 2 H+ | cytosol | - | (FisN_21Hh139 and FisN_21Lh139) or (FisN_12Hh290 and FisN_12Lh290) or (FisN_20Hh118 and FisN_20Lh118) or (FisN_17Lh250 and FisN_17Hh250) or (FisN_17Hh043 and FisN_17Lh043) | -
mitochondrial-processing peptidase subunit alpha | a mitochondrial preprotein including a mitochondrial targeting sequence + H2O => an MPP-processed mitochondrial protein + a peptide | cytosol | - | (FisN_15Hh178 and FisN_15Lh178) or (FisN_12Hh155 and FisN_12Lh155) or (FisN_25Hh176 and FisN_25Lh014 and FisN_2Hh561 and FisN_25Lh176 and FisN_2Lh561 and FisN_25Hh014) or (FisN_12Hh356 and FisN_12Lh356) or (FisN_21Lh232 and FisN_21Hh232) or (FisN_22Lh137 and FisN_22Hh137) | -
mitochondrial intermediate peptidase | an MPP-processed mitochondrial protein + H2O => an octapeptide + a fully-processed mitochondrial protein | cytosol | - | (FisN_18Lh134 and FisN_18Hh134) or (FisN_7Hh313 and FisN_7Lh313) | -
endothelin-converting enzyme | H2O + big endothelin => endothelin 1 + a peptide | cytosol | - | (FisN_17Lh246 and FisN_17Hh246) or (FisN_25Lh185) or (FisN_25Hh185) | -
peptide deformylase | H2O + an N-formyl-L-methionylaminoacyl-tRNA => a L-methionylaminoacyl-tRNA + formate | cytosol | - | (FisN_4Lh057 and FisN_4Hh057) or (FisN_2Lh241 and FisN_2Hh241) | -
peptide-N4-(N-acetyl-beta-glucosaminyl) asparagine amidase | a [protein]-N4-(N-acetyl-β-D-glucosaminyl)-L-asparagine + H2O => N-acetyl-β-glucosaminylamine + a [protein]-L-aspartate + H+ | cytosol | - | (FisN_28Lh105 and FisN_28Hh105) or (FisN_2Hh549 and FisN_2Lh549) or (FisN_9Hh190 and FisN_9Lh190) or (FisN_10Lh092 and FisN_10Hh092) or (FisN_28Lh105 and FisN_2Hh549 and FisN_2Lh549 and FisN_28Hh105) or (FisN_11Lh277 and FisN_11Hh277) | -
peptide deformylase | a [protein] N-terminal-formyl-L-methionine + H2O => an N-terminal L-methionyl-[protein] + formate | cytosol | - | (FisN_4Lh057 and FisN_4Hh057) or (FisN_2Lh241 and FisN_2Hh241) | -
3.5.5.1-RXN | a nitrile + 2 H2O => a carboxylate + ammonium | cytosol | - | (FisN_2Lh187 and FisN_2Hh187) or (FisN_8Lh208 and FisN_8Hh208) | -
P1,P4-Bis(5'-nucleosyl)-tetraphosphate nucleotidohydrolase | P1,P4-bis(5'-guanosyl) tetraphosphate + H2O => GTP + GMP + 2 H+ | cytosol | - | FisN_23Hh121 and FisN_23Lh121 | -
P1,P4-Bis(5'-nucleosyl)-tetraphosphate nucleotidebisphosphohydrolase | H2O + P1,P4-bis(5'-adenosyl) tetraphosphate => 2 H+ + 2 ADP | cytosol | - | FisN_21Hh079 and FisN_21Lh079 | -
DIPP | H2O + a pyrophosphate-containing inositol phosphate => phosphate + a myo-inositol-polyphosphate | cytosol | - | (FisN_1Hh414 and FisN_1Lh414) or (FisN_29Hh100 and FisN_29Lh100) | -
phospholipid-transporting ATPase | a phospholipid [extracellular] + ATP [cytosol] + H2O [cytosol] => a phospholipid [cytosol] + ADP [cytosol] + phosphate [cytosol] + H+ [cytosol] | several | - | (FisN_6Lh222 and FisN_6Hh222) or (FisN_6Hh212 and FisN_6Lh212) or (FisN_13Lh277 and FisN_13Hh277) or (FisN_7Hu063 and FisN_7Lh003 and FisN_7Hh003 and FisN_UnNu031 and FisN_30Lu135 and FisN_7Lu064) or (FisN_3Hh503 and FisN_3Lh503) or (FisN_1Lh465 and FisN_1Hh465) | -
Potassium ABC transporter | H2O [cytosol] + K+ [extracellular] + ATP [cytosol] + H+ [cytosol] => ADP [cytosol] + phosphate [cytosol] + H+ [cytosol] + K+ [cytosol] | several | - | (FisN_5Hh518 and FisN_5Lh518) or (FisN_32Lh047 and FisN_32Hh047) or (FisN_2Hh162 and FisN_2Lh162) or (FisN_19Hh026 and FisN_19Lh026) | -
Dipeptide transport via ABC system (ala-asp) | an oligopeptide [extracellular] + H2O [cytosol] + ATP [cytosol] => an oligopeptide [cytosol] + phosphate [cytosol] + ADP [cytosol] + H+ [cytosol] | several | - | FisN_4Lh305 and FisN_4Hh305 | -
oligopeptidase B | an oligopeptide + H2O => 2 a peptide | cytosol | - | (FisN_17Lh097 and FisN_17Hh097) or (FisN_2Hh193 and FisN_2Lh193) | -
oligopeptidase A | H2O + an oligopeptide => 2 a peptide | cytosol | - | (FisN_25Hh127 and FisN_25Lh127 and FisN_30Lh080 and FisN_30Hh080) or (FisN_25Lh127 and FisN_15Lh052 and FisN_25Hh127 and FisN_15Hh052 and FisN_30Hh080 and FisN_30Lh080) or (FisN_15Lh052 and FisN_15Hh052) | -
Cd2+/Zn2+-exporting ATPase | Cd2+ [cytosol] + ATP [cytosol] + H2O [cytosol] => Cd2+ [extracellular] + ADP [cytosol] + phosphate [cytosol] + H+ [cytosol] | several | - | (FisN_7Lh274 and FisN_7Hh274) or (FisN_18Lh138) or (FisN_18Hh138) | -
Manganese-ABC transport | ATP [cytosol] + H2O [cytosol] + Mn2+ [extracellular] => ADP [cytosol] + phosphate [cytosol] + H+ [cytosol] + Mn2+ [cytosol] | several | - | FisN_3Lh191 and FisN_3Hh191 | -
ATP phosphohydrolase (guanine-importing) | ATP [cytosol] + guanine [cytosol] + H2O [cytosol] => ADP [cytosol] + guanine [extracellular] + phosphate [cytosol] + H+ [cytosol] | several | - | FisN_1Lh044 and FisN_1Hh044 | -
ATP phosphohydrolase (peptide-exporting) | an antigen peptide [cytosol] + H2O [cytosol] + ATP [cytosol] => an antigen peptide [extracellular] + phosphate [cytosol] + ADP [cytosol] + H+ [cytosol] | several | - | (FisN_4Lh305 and FisN_4Hh305) or (FisN_18Hh235 and FisN_18Lh235) | -
ATP-binding cassette, subfamily B (MDR/TAP), member 1 | ATP [cytosol] + a xenobiotic [cytosol] + H2O [cytosol] => ADP [cytosol] + phosphate [cytosol] + a xenobiotic [extracellular] | several | - | (FisN_16Lh277) or (FisN_16Hh277) | -
H+-transporting ATPase | H+ [cytosol] + ATP [cytosol] + H2O [cytosol] => 2 H+ [extracellular] + ADP [cytosol] + phosphate [cytosol] | several | - | (FisN_10Lh227 and FisN_10Hh227) or (FisN_13Hh282 and FisN_13Lh282) or (FisN_38Hh012 and FisN_38Lh012 and FisN_30Hh015 and FisN_30Lh015) or (FisN_19Lh294 and FisN_19Hh294) or (FisN_8Lh224 and FisN_8Hh224) or (FisN_13Hh224 and FisN_13Lh224) or (FisN_11Lh168 and FisN_11Hh168) or (FisN_30Lh034 and FisN_30Hh034) or (FisN_1Hh554 and FisN_1Lh554 and FisN_1Lh574 and FisN_1Hh574) or (FisN_2Hh162 and FisN_2Lh162) | -
sodium/potassium-transporting ATPase subunit alpha | 2 K+ [extracellular] + 3 Na+ [cytosol] + H2O [cytosol] + ATP [cytosol] => phosphate [cytosol] + ADP [cytosol] + H+ [cytosol] + 2 K+ [cytosol] + 3 Na+ [extracellular] | several | - | (FisN_32Lh047 and FisN_32Hh047) or (FisN_5Hh518 and FisN_5Lh518) | -
ATP phosphohydrolase (protein-secreting) | a microtubule + ATP + H2O => an α/β tubulin heterodimer + ADP + phosphate + H+ | cytosol | - | (FisN_4Hh288 and FisN_4Lh288) or (FisN_4Hh069 and FisN_4Lh069) or (FisN_34Hh023 and FisN_34Lh023) | -
4-nitrophenyl phosphatase | 4-nitrophenyl phosphate + H2O => 4-nitrophenol + phosphate + H+ | cytosol | - | (FisN_6Lh285 and FisN_6Hh285) or (FisN_3Lh612 and FisN_3Hh612) | -
D-dopachrome carboxy-lyase | D-dopachrome + H+ => 5,6-dihydroxyindole + CO2 | cytosol | - | FisN_8Hh189 and FisN_8Lh189 | -
1-aminocyclopropane-1-carboxylate deaminase | 1-aminocyclopropane-1-carboxylate + H2O => ammonium + 2-oxobutanoate | cytosol | - | (FisN_11Hh072 and FisN_11Lh072) or (FisN_9Lh290) | -
5'-nucleotidase | a ribonucleoside 5'-monophosphate + H2O => a ribonucleoside + phosphate | cytosol | - | (FisN_3Lh369 and FisN_3Hh369) or (FisN_16Hh147 and FisN_16Lh147) or (FisN_5Hh125) or (FisN_5Lh125) | -
thioredoxin domain-containing protein 10 | a protein with incorrect disulfide bonds => a protein with correct disulfide bonds | cytosol | - | (FisN_25Lh074 and FisN_32Lh054 and FisN_25Hh074 and FisN_32Hh054) or (FisN_41Lh006 and FisN_41Hh006) or (FisN_5Lh330 and FisN_5Hh330) or (FisN_21Lh069 and FisN_39Hh017 and FisN_39Lh017 and FisN_21Hh069) or (FisN_7Lh215 and FisN_7Hh215) or (FisN_1Hh046 and FisN_1Lh046) or (FisN_5Lh285 and FisN_5Hh285) or (FisN_19Lh284 and FisN_19Hh284) or (FisN_4Lh471 and FisN_4Hh471) or (FisN_4Hh086 and FisN_4Lh086 and FisN_2Lu571) or (FisN_31Lh039 and FisN_31Hh039 and FisN_1Lh417) or (FisN_16Lh248) or (FisN_1Hh417) or (FisN_13Hu188) | -
DNA topoisomerase III | a double stranded DNA + ATP => a negatively supercoiled DNA + ADP + phosphate | cytosol | - | (FisN_11Hh149 and FisN_11Lh149) or (FisN_1Hh147 and FisN_1Lh147) or (FisN_23Lh047 and FisN_23Hh047) or (FisN_10Hh252 and FisN_10Lh252) or (FisN_1Lh519 and FisN_1Hh519) or (FisN_2Lh411 and FisN_2Hh411) or (FisN_19Lh168 and FisN_19Hh168) or (FisN_6Hh369 and FisN_6Lh369) or (FisN_6Lh152 and FisN_6Hh152) or (FisN_39Hh028 and FisN_39Lh028) or (FisN_14Lh084 and FisN_14Hh084) or (FisN_2Lh300 and FisN_2Hh300) or (FisN_15Hh122 and FisN_15Lh122) | -
DNA topoisomerase III | a negatively supercoiled DNA => a relaxed DNA | cytosol | - | (FisN_10Hh252 and FisN_10Lh252) or (FisN_4Lh399 and FisN_4Hh399) or (FisN_23Lh047 and FisN_23Hh047) or (FisN_19Lh168 and FisN_19Hh168) or (FisN_11Hh149 and FisN_11Lh149) or (FisN_6Hh369 and FisN_6Lh369) or (FisN_1Lh519 and FisN_1Hh519) or (FisN_1Hh147 and FisN_1Lh147) or (FisN_2Lh411 and FisN_2Hh411) or (FisN_14Lh084 and FisN_14Hh084) or (FisN_2Lh300 and FisN_2Hh300) or (FisN_6Lh152 and FisN_6Hh152) | -
TTL | ATP + detyrosinated α-tubulin + L-tyrosine => tyrosinated α-tubulin + ADP + phosphate + H+ | cytosol | - | (FisN_23Lh129 and FisN_23Hh129) or (FisN_23Lh231 and FisN_23Hh231) or (FisN_4Hh355 and FisN_4Lh355) | -
aspartyl-tRNA(Asn)/glutamyl-tRNA(Gln) amidotransferase subunit A | L-glutamine + an L-aspartyl-[tRNAAsn] + ATP + H2O => H+ + L-glutamate + an L-asparaginyl-[tRNAAsn] + phosphate + ADP | cytosol | - | (FisN_5Lh341 and FisN_5Hh341) or (FisN_17Lh041 and FisN_17Hh041) or (FisN_8Lh357 and FisN_8Hh357) or (FisN_8Hh169 and FisN_8Lh169) or (FisN_10Hh371) | -
L-asparaginyl-tRNAasn hydrolase | an L-asparaginyl-[tRNAAsn] + H2O => L-asparagine + tRNAAsn + H+ | cytosol | - | (FisN_2Hh296 and FisN_2Lh296) or (FisN_5Hh480 and FisN_5Lh480 and FisN_1Hh186 and FisN_1Lh186) or (FisN_8Lu038) or (FisN_4Lh025 and FisN_4Hh025) or (FisN_6Hh386 and FisN_6Lh386) | -
aspartyl-tRNA(Asn)/glutamyl-tRNA(Gln) amidotransferase subunit A | L-glutamine + an L-glutamyl-[tRNAGln] + ATP + H2O => ADP + L-glutamate + an L-glutaminyl-[tRNAGln] + phosphate + H+ | cytosol | - | (FisN_5Lh341 and FisN_5Hh341) or (FisN_8Lh357 and FisN_8Hh357) or (FisN_17Lh041 and FisN_17Hh041) or (FisN_8Hh169 and FisN_8Lh169) or (FisN_10Hh371) | -
Acetylcholine aectylhydrolase | H2O + acetylcholine => H+ + acetate + choline | cytosol | - | FisN_4Hh368 and FisN_4Lh368 | -
acylaminoacyl-peptidase | an N-acylated peptide + H2O => an N-acylated amino acid + a peptide | cytosol | - | FisN_1Lh690 and FisN_1Hh690 | -
1-acylglycerone phosphate reductase | 1-palmitoylglycerone 3-phosphate + NADPH + H+ => 1-palmitoyl-sn-glycerol 3-phosphate + NADP+ | cytosol | - | (FisN_10Lh111 and FisN_10Hh111) or (FisN_1Hh655) | -
acylpyruvate hydrolase | a 3-acylpyruvate + H2O => a carboxylate + pyruvate + H+ | cytosol | - | FisN_21Hh155 and FisN_21Lh155 | -
adenylate cyclase 10 | ATP => cyclic-AMP + diphosphate | cytosol | - | (FisN_7Hu063 and FisN_7Lh003 and FisN_7Hh003 and FisN_UnNu031 and FisN_30Lu135 and FisN_7Lu064) or (FisN_3Hh503 and FisN_3Lh503) or (FisN_2Lu430 and FisN_2Hu382 and FisN_2Hu408 and FisN_2Lu398) or (FisN_17Lh189 and FisN_17Hh189) or (FisN_2Lh036 and FisN_14Hu308 and FisN_20Hh177 and FisN_2Hu408 and FisN_20Lh177 and FisN_33Hh057 and FisN_2Lu430 and FisN_10Lh267 and FisN_9Lh028 and FisN_10Lh268 and FisN_14Hh306 and FisN_19Hh031 and FisN_20Hu176 and FisN_10Hh106 and FisN_20Lh079 and FisN_33Lh057 and FisN_10Hh268 and FisN_22Hh257 and FisN_20Lh210 and FisN_20Hu211 and FisN_3Hu583 and FisN_20Hh210 and FisN_14Lh377 and FisN_20Hu002 and FisN_14Hh377 and FisN_19Lh031 and FisN_2Hh036 and FisN_14Lh306 and FisN_20Hh079 and FisN_2Hu382 and FisN_10Hh267 and FisN_10Lh106 and FisN_9Hh028 and FisN_20Hu174 and FisN_20Hu212 and FisN_20Lu004 and FisN_2Lu398 and FisN_22Lh257) or (FisN_25Hh054 and FisN_25Lh054) or (FisN_1Lh465 and FisN_1Hh465) or (FisN_23Lh062 and FisN_23Hh062) or (FisN_4Hh220) or (FisN_4Lh220) or (FisN_3Lh262) or (FisN_3Hh262) or (FisN_4Hu221) | -
cAMP-specific phosphodiesterase 4 | cyclic-AMP + H2O => H+ + AMP | cytosol | - | (FisN_8Hh205 and FisN_8Lh205) or (FisN_2Hh261 and FisN_2Lh261) or (FisN_10Lh106) or (FisN_10Hh106) | -
Adenylylsulfate sulfohydrolase | adenosine 5'-phosphosulfate + H2O => 2 H+ + sulfate + AMP | cytosol | - | (FisN_2Lh205 and FisN_2Hh205) or (FisN_1Lh192 and FisN_16Hh139 and FisN_1Hh192 and FisN_16Lh139) or (FisN_21Hh237 and FisN_21Lh237) or (FisN_16Lh139 and FisN_16Hh139) | -
alkaline phosphatase | a phosphate monoester + H2O => an alcohol + phosphate | cytosol | - | (FisN_1Lh234 and FisN_1Hh234) or (FisN_8Hh362 and FisN_3Lh612 and FisN_3Hh612 and FisN_8Lh362) or (FisN_20Hh239 and FisN_19Hh207 and FisN_20Lh239 and FisN_1Hh234 and FisN_27Lh044 and FisN_19Lh207 and FisN_1Lh234 and FisN_27Hh044) or (FisN_6Hh181 and FisN_6Lh181) or (FisN_20Hh239 and FisN_20Lh239) or (FisN_8Lh259 and FisN_8Hh259 and FisN_7Lh202 and FisN_7Hh202) or (FisN_27Lh044 and FisN_27Hh044 and FisN_19Lh207 and FisN_19Hh207) or (FisN_2Hh200 and FisN_10Hh043 and FisN_2Lh200 and FisN_10Lh043) or (FisN_15Hh117) or (FisN_15Lh117) | -
alpha-L-fucosidase | H2O + an α-L-fucoside => an alcohol + L-fucopyranose | cytosol | - | FisN_8Hh189 and FisN_8Lh189 | -
Acylamide amidohydrolase AmiE | a monocarboxylic acid amide + H2O => a monocarboxylate + ammonium | cytosol | - | (FisN_12Lu181) or (FisN_10Hh244 and FisN_10Lh244) or (FisN_7Hh061 and FisN_7Lh061) or (FisN_6Hh421 and FisN_6Lh421) | -
Aliphatic-amine oxidase | an aliphatic amine + H2O + dioxygen => an aldehyde + ammonium + hydrogen peroxide | cytosol | - | (FisN_11Hh110 and FisN_11Lh110) or (FisN_28Lh009 and FisN_28Hh009) or (FisN_21Hh257 and FisN_21Lh257) or (FisN_24Hh207 and FisN_24Lh207) | -
aminoacylase | an N-acylated aliphatic-L-amino acid + H2O => a carboxylate + an aliphatic L-amino acid | cytosol | - | (FisN_21Hh085 and FisN_21Lh085) or (FisN_18Lh209 and FisN_18Hh209) | -
peptidyl-tRNA hydrolase ICT1 | H2O + an N-modified aminoacyl-[tRNA] => an uncharged tRNA + an N-modified amino acid + H+ | cytosol | - | (FisN_8Lu038) or (FisN_2Hh296 and FisN_2Lh296) or (FisN_5Hh480 and FisN_5Lh480 and FisN_1Hh186 and FisN_1Lh186) or (FisN_4Lh025 and FisN_4Hh025) or (FisN_6Hh386 and FisN_6Lh386) | -
apyrase | ATP + 2 H2O => AMP + 2 phosphate + 2 H+ | cytosol | - | (FisN_5Lh008 and FisN_5Hh008) or (FisN_30Hh003 and FisN_30Lh003) or (FisN_5Lh327 and FisN_7Hh001 and FisN_5Hh327 and FisN_7Lh001) | -